Organism: Tessaracoccus flavescens. Proteins placed by automatic annotation (unreviewed entries).

Sub-pathway: D-glyceraldehyde 3-phosphate and acetaldehyde from 2-deoxy-alpha-D-ribose 1-phosphate
Step 2 of 2: deoxyribose-phosphate aldolase (EC 4.1.2.4). Genes: deoC (BW733_05695, A0A1Q2CWB3)
  2-deoxy-D-ribose 5-phosphate = D-glyceraldehyde 3-phosphate + acetaldehyde [RHEA:12821]

Pathway: 2-deoxy-D-ribose 1-phosphate degradation (carbohydrate degradation) in Tessaracoccus flavescens.
